Protein lipoylation via endogenous pathway in Gluconobacter morbifer G707

Class: Protein modification. Proteins placed by automatic annotation (unreviewed entries).

Sub-pathway: protein N(6)-(lipoyl)lysine from octanoyl-[acyl-carrier-protein]
Step 1 of 2: lipoyl(octanoyl) transferase (EC 2.3.1.181). Genes: lipB (GMO_13010, G6XI91)
  octanoyl-[ACP] + L-lysyl-[protein] = N(6)-octanoyl-L-lysyl-[protein] + holo-[ACP] + H(+) [RHEA:17665]
Step 2 of 2: lipoyl synthase (EC 2.8.1.8). Genes: lipA (GMO_10920, G6XHU8)
  [[Fe-S] cluster scaffold protein carrying a second [4Fe-4S](2+) cluster] + N(6)-octanoyl-L-lysyl-[protein] + 2 oxidized [2Fe-2S]-[ferredoxin] + 2 S-adenosyl-L-methionine + 4 H(+) = [[Fe-S] cluster scaffold protein] + N(6)-[(R)-dihydrolipoyl]-L-lysyl-[protein] + 4 Fe(3+) + 2 hydrogen sulfide + 2 5'-deoxyadenosine + 2 L-methionine + 2 reduced [2Fe-2S]-[ferredoxin] [RHEA:16585]
